D-Amino acid metabolism - Bifidobacterium animalis subsp. lactis Bl-04
KEGG pathway blc00470
Organism: Bifidobacterium animalis subsp. lactis Bl-04 (Prokaryotes > Bacteria > Actinomycetota > Bifidobacterium)
Derived from the reference map by orthology, which does not show that the pathway is active here.
Class: Metabolism > Metabolism of other amino acids

[Reactions]
- L-Alanine <=> D-Alanine (R00401, EC 5.1.1.1). Catalysed by alanine racemase: Balac_0584.
- D-Alanine => D-Alanyl-D-alanine. ATP + 2 D-Alanine <=> ADP + Orthophosphate + D-Alanyl-D-alanine (R01150, EC 6.3.2.4). Catalysed by D-alanine-D-alanine ligase: Balac_0248.
- D-Glutamate => 5-Oxo-D-proline. D-Glutamate <=> 5-Oxo-D-proline + H2O (R01583, EC 4.2.1.48). Catalysed by D-glutamate cyclase: Balac_0142.
- D-Glutamate => UDP-N-acetylmuramoyl-L-alanyl-D-glutamate. ATP + UDP-N-acetylmuramoyl-L-alanine + D-Glutamate <=> ADP + Orthophosphate + UDP-N-acetylmuramoyl-L-alanyl-D-glutamate (R02783, EC 6.3.2.9). Catalysed by UDP-N-acetylmuramoylalanine--D-glutamate ligase: Balac_1200.
- L-Glutamate <=> D-Glutamate (R00260, EC 5.1.1.3). Catalysed by glutamate racemase: Balac_1263.
- LL-2,6-Diaminoheptanedioate <=> meso-2,6-Diaminoheptanedioate (R02735, EC 5.1.1.7). Catalysed by diaminopimelate epimerase: Balac_1262.
- meso-2,6-Diaminoheptanedioate => L-Lysine. meso-2,6-Diaminoheptanedioate <=> L-Lysine + CO2 (R00451, EC 4.1.1.20). Catalysed by diaminopimelate decarboxylase: Balac_1416.
